# protein > synthesis > elongation > deoxyhypusine synthase;protein

Organism: Chlamydomonas reinhardtii
Source: MapMan bin assignment (MapMan 3, JGI v5.5)

protein > synthesis > elongation > deoxyhypusine synthase;protein > synthesis (1):
CHLRE_01g018950v5

Parent bin: protein > synthesis > elongation
Child terms with annotated genes: protein > synthesis > elongation > deoxyhypusine synthase;protein > synthesis (1)
